# Protein homeostasis > protein quality control > ER Quality Control (ERQC) machinery > calnexin/calreticulin chaperone system > CNX-CRT cycle

Organism: Chara braunii
Source: MapMan bin assignment (PLAZA 5.0)

Protein homeostasis > protein quality control > ER Quality Control (ERQC) machinery > calnexin/calreticulin chaperone system > CNX-CRT cycle > lectin chaperone (CNX) (1):
CBR_g37934

Protein homeostasis > protein quality control > ER Quality Control (ERQC) machinery > calnexin/calreticulin chaperone system > CNX-CRT cycle > lectin chaperone (CRT) (1):
CBR_g12711

Identifier: 19.1.1.1.1
Parent bin: Protein homeostasis > protein quality control > ER Quality Control (ERQC) machinery > calnexin/calreticulin chaperone system
Child terms with annotated genes: Protein homeostasis > protein quality control > ER Quality Control (ERQC) machinery > calnexin/calreticulin chaperone system > CNX-CRT cycle > lectin chaperone (CNX) (1); Protein homeostasis > protein quality control > ER Quality Control (ERQC) machinery > calnexin/calreticulin chaperone system > CNX-CRT cycle > lectin chaperone (CRT) (1)
